Gluconeogenesis in Bacteroides cellulosilyticus CL02T12C19

Class: Carbohydrate biosynthesis. Proteins placed by automatic annotation (unreviewed entries).

Member: fructose-bisphosphatase (EC 3.1.3.11). Genes: fbp (HMPREF1062_03480, I8VQ07)
  beta-D-fructose 1,6-bisphosphate + H2O = beta-D-fructose 6-phosphate + phosphate [RHEA:11064]
Member: glucose-6-phosphate isomerase (EC 5.3.1.9). Genes: pgi (HMPREF1062_04986, I9Q4I4)
  alpha-D-glucose 6-phosphate = beta-D-fructose 6-phosphate [RHEA:11816]
Member: triose-phosphate isomerase (EC 5.3.1.1). Genes: tpiA (HMPREF1062_04814, I8VG11)
  D-glyceraldehyde 3-phosphate = dihydroxyacetone phosphate [RHEA:18585]
Member: phosphoenolpyruvate carboxykinase (ATP) (EC 4.1.1.49). Genes: pckA (HMPREF1062_05451, I9EKK4)
  oxaloacetate + ATP = phosphoenolpyruvate + ADP + CO2 [RHEA:18617]
